Galactose metabolism - Encephalitozoon romaleae
KEGG pathway ero00052
Organism: Encephalitozoon romaleae (Eukaryotes > Fungi > Fungi incertae sedis > Microsporidia)
Genes are placed on KEGG's reference pathway by orthology. The organism may not use every step.
Class: Metabolism > Carbohydrate metabolism

Reactions:
  D-Galactose <=> Galactitol. D-Galactose + NADH + H+ <=> Galactitol + NAD+ (R01093, EC 1.1.1.21). Catalysed by aldehyde reductase: EROM_010770.
  D-Tagatose 6-phosphate <=> D-Tagatose 1,6-bisphosphate. D-Tagatose 6-phosphate + ATP <=> D-Tagatose 1,6-bisphosphate + ADP (R03236, EC 2.7.1.11). Catalysed by 6-phosphofructokinase 1: EROM_030580.
  D-Tagatose 6-phosphate <=> D-Tagatose 1,6-bisphosphate. CTP + D-Tagatose 6-phosphate <=> CDP + D-Tagatose 1,6-bisphosphate (R03237, EC 2.7.1.11). Catalysed by 6-phosphofructokinase 1: EROM_030580.
  D-Tagatose 6-phosphate <=> D-Tagatose 1,6-bisphosphate. UTP + D-Tagatose 6-phosphate <=> UDP + D-Tagatose 1,6-bisphosphate (R03238, EC 2.7.1.11). Catalysed by 6-phosphofructokinase 1: EROM_030580.
  D-Tagatose 6-phosphate <=> D-Tagatose 1,6-bisphosphate. ITP + D-Tagatose 6-phosphate <=> IDP + D-Tagatose 1,6-bisphosphate (R03239, EC 2.7.1.11). Catalysed by 6-phosphofructokinase 1: EROM_030580.
  D-Galactose <=> Galactitol. D-Galactose + NADPH + H+ <=> Galactitol + NADP+ (R01095, EC 1.1.1.21). Catalysed by aldehyde reductase: EROM_010770.
  alpha-D-Glucose <=> alpha-D-Glucose 6-phosphate. ATP + alpha-D-Glucose <=> ADP + alpha-D-Glucose 6-phosphate (R01786, EC 2.7.1.1). Catalysed by hexokinase: EROM_111430.
  D-Glucose 1-phosphate <=> UDP-glucose. UTP + D-Glucose 1-phosphate <=> Diphosphate + UDP-glucose (R00289, EC 2.7.7.9). Catalysed by UTP--glucose-1-phosphate uridylyltransferase: EROM_030180.
  D-Glucose 1-phosphate <=> alpha-D-Glucose 6-phosphate (R00959, EC 5.4.2.2). Catalysed by phosphoglucomutase / phosphopentomutase: EROM_030240.
